One subsystem of EMBL GEMs Maritimibacter alkaliphilus HTCC2654, a genome-scale metabolic model of Maritimibacter alkaliphilus HTCC2654: 3 reactions and 2 genes.
The model file names no subsystems; reactions are grouped by the subsystem or pathway that their identifiers have in BiGG, VMH, KEGG or MetaCyc, so a group may be only a fragment of its pathway.

reaction | equation | compartment | EC | gene rule | PMID
Dihydropyrimidinase (5,6-dihydrouracil) | 5,6-dihydrouracil + H2O → H+ + N-Carbamoyl-beta-alanine | cytosol | 3.5.2.2 | - | -
B-ureidopropionase | 2 H+ + H2O + N-Carbamoyl-beta-alanine → Beta-Alanine + CO2 + Ammonium | cytosol | 3.5.1.6 | WP_008333033.1 | -
Dihydrouracil dehydrogenase (NADP) | 5,6-dihydrouracil + Nicotinamide adenine dinucleotide phosphate ⇌ H+ + Nicotinamide adenine dinucleotide phosphate - reduced + Uracil | cytosol | 1.3.1.2 | WP_050771970.1 | -

Subsystem: Pyrimidine catabolism